# Tppp
Organism: Rattus norvegicus (translated from human by orthology)
Identifier: D3ZQL7
Protein name: Tubulin polymerization-promoting protein

Regulation collected from pathway and interaction resources:
- Phosphorylation at Thr15 by Cdk5 [HPRD, PhosphoSite, SIGNOR, dbPTM, phosphoELM; PMID 17693641, 15822905, 18669648]
- Phosphorylation at Ser19 by Mapk1 [HPRD, PhosphoSite, SIGNOR, dbPTM, phosphoELM; PMID 17693641, 15822905, 18669648]; Cdk5 [HPRD, PhosphoSite, SIGNOR, dbPTM, phosphoELM; PMID 17693641, 15822905, 18669648]
- Phosphorylation at Ser31 by Prkaca [HPRD, PhosphoSite, SIGNOR, phosphoELM; PMID 17693641]
- Phosphorylation at Ser159 by Mapk1 [HPRD, PhosphoSite, SIGNOR, dbPTM, phosphoELM; PMID 17693641, 18669648, 19413330]; Cdk5 [HPRD, PhosphoSite, SIGNOR, dbPTM, phosphoELM; PMID 17693641, 18669648, 19413330]